Organism: Columba livia. Proteins placed by automatic annotation (unreviewed entries).

Other members. Genes: PTS (A306_00012261, A0A2I0LQZ2)

Pathway: tetrahydrobiopterin biosynthesis (cofactor biosynthesis) in Columba livia.
